16bestgem Saccharina latissima FEMALE: glutathione-mediated detoxification I
Organism: Saccharina latissima
5 reactions and 46 genes.

- an L-cysteine-S-conjugate + acetyl-CoA → a mercapturate + CoA + H+ in the cytosol. acetyl-CoA:S-substituted L-cysteine N-acetyltransferase, encoded by S_latissima_F_contig396_11059_1.
- glutathione + RX → a glutathione-S-conjugate + Halide in the cytosol. GSHTRAN-RXN, encoded by (S_latissima_F_contig264_8258_1) or (S_latissima_F_contig2053_6204_1) or (S_latissima_F_contig1130_1099_1) or (S_latissima_F_contig712_14985_1) or (S_latissima_F_contig350_10284_1 and S_latissima_F_contig654_14324_1 and S_latissima_F_contig350_10281_1 and S_latissima_F_contig350_10282_1 and S_latissima_F_contig2491_7806_1 and S_latissima_F_contig350_10283_1 and S_latissima_F_contig350_10285_1 and S_latissima_F_contig654_14326_1 and S_latissima_F_contig350_10280_1 and S_latissima_F_contig654_14325_1) or (S_latissima_F_contig94_17124_1) or (S_latissima_F_contig602_13844_1) or (S_latissima_F_contig169_4520_1) or (S_latissima_F_contig1173_1373_1) or (S_latissima_F_contig3_9208_1) or (S_latissima_F_contig159_4054_1) or (S_latissima_F_contig241_7574_1) or (S_latissima_F_contig11_806_1) or (S_latissima_F_contig228_7021_1) or (S_latissima_F_contig370_10642_1) or (S_latissima_F_contig807_15927_1) or (S_latissima_F_contig811_15972_1 and S_latissima_F_contig411_11331_1 and S_latissima_F_contig411_11330_1) or (S_latissima_F_contig2167_6620_1 and S_latissima_F_contig1006_73_1 and S_latissima_F_contig1932_5637_1) or (S_latissima_F_contig701_14871_1) or (S_latissima_F_contig1153_1243_1) or (S_latissima_F_contig350_10284_1 and S_latissima_F_contig654_14324_1 and S_latissima_F_contig350_10281_1 and S_latissima_F_contig350_10282_1 and S_latissima_F_contig2491_7806_1 and S_latissima_F_contig411_11330_1 and S_latissima_F_contig350_10283_1 and S_latissima_F_contig94_17124_1 and S_latissima_F_contig350_10285_1 and S_latissima_F_contig411_11331_1 and S_latissima_F_contig654_14326_1 and S_latissima_F_contig350_10280_1 and S_latissima_F_contig811_15972_1 and S_latissima_F_contig2167_6620_1 and S_latissima_F_contig654_14325_1 and S_latissima_F_contig1006_73_1 and S_latissima_F_contig1932_5637_1) or (S_latissima_F_contig2329_7251_1) or (S_latissima_F_contig264_8258_1 and S_latissima_F_contig264_8259_1 and S_latissima_F_contig1130_1099_1) or (S_latissima_F_contig272_8487_1) or (S_latissima_F_contig826_16123_1) or (S_latissima_F_contig811_15972_1) or (S_latissima_F_contig654_14326_1) or (S_latissima_F_contig350_10283_1) or (S_latissima_F_contig654_14325_1) or (S_latissima_F_contig411_11330_1) or (S_latissima_F_contig2491_7806_1) or (S_latissima_F_contig411_11331_1) or (S_latissima_F_contig350_10285_1) or (S_latissima_F_contig1006_73_1) or (S_latissima_F_contig654_14324_1) or (S_latissima_F_contig2028_6106_1) or (S_latissima_F_contig1314_2395_1) or (S_latissima_F_contig411_11331_1 and S_latissima_F_contig411_11330_1) or (S_latissima_F_contig264_8259_1) or (S_latissima_F_contig2167_6620_1) or (S_latissima_F_contig350_10280_1) or (S_latissima_F_contig654_14324_1 and S_latissima_F_contig350_10285_1) or (S_latissima_F_contig350_10281_1) or (S_latissima_F_contig1932_5637_1) or (S_latissima_F_contig1072_619_1) or (S_latissima_F_contig1051_449_1).
- a glutathione-S-conjugate + H2O → an (L-cysteinylglycine)-S-conjugate + L-glutamate in the cytosol. RXN-6641, encoded by S_latissima_F_contig361_10495_1.
- a glutathione-S-conjugate [cytosol] + ATP [cytosol] + H2O [cytosol] → a glutathione-S-conjugate [extracellular] + ADP [cytosol] + phosphate [cytosol] + H+ [cytosol]. TRANS-RXN-358, encoded by (S_latissima_F_contig1042_382_1) or (S_latissima_F_contig148_3450_1) or (S_latissima_F_contig558_13293_1).
- 2-aminoprop-2-enoate → 2-iminopropanoate in the cytosol. RXN-15124, no gene assigned.